# Amino sugar and nucleotide sugar metabolism - Peptoclostridium acidaminophilum
KEGG pathway eac00520
Organism: Peptoclostridium acidaminophilum (Prokaryotes > Bacteria > Clostridia > Peptoclostridium)
Genes are placed on KEGG's reference pathway by orthology. The organism may not use every step.
Class: Metabolism > Glycan biosynthesis and metabolism

[UDP-MurNAc biosynthesis, Fru-6P => UDP-MurNAc (module M00995, complete in this genome)]
Step 1: D-Fructose 6-phosphate => D-Glucosamine 6-phosphate. L-Glutamine + D-Fructose 6-phosphate <=> L-Glutamate + D-Glucosamine 6-phosphate (R00768, EC 2.6.1.16). Catalysed by glutamine---fructose-6-phosphate transaminase (isomerizing): glmS (EAL2_c18340).
Step 2: D-Glucosamine 6-phosphate <=> alpha-D-Glucosamine 1-phosphate. alpha-D-Glucosamine 1-phosphate <=> D-Glucosamine 6-phosphate (R02060, EC 5.4.2.10). Catalysed by phosphoglucosamine mutase: glmM (EAL2_c18350).
Step 3: alpha-D-Glucosamine 1-phosphate => N-Acetyl-alpha-D-glucosamine 1-phosphate. Acetyl-CoA + alpha-D-Glucosamine 1-phosphate <=> CoA + N-Acetyl-alpha-D-glucosamine 1-phosphate (R05332, EC 2.3.1.157). Catalysed by bifunctional UDP-N-acetylglucosamine pyrophosphorylase / glucosamine-1-phosphate N-acetyltransferase: glmU (EAL2_c02110).
Step 4: N-Acetyl-alpha-D-glucosamine 1-phosphate => UDP-N-acetyl-alpha-D-glucosamine. UTP + N-Acetyl-alpha-D-glucosamine 1-phosphate <=> Diphosphate + UDP-N-acetyl-alpha-D-glucosamine (R00416, EC 2.7.7.23). Catalysed by bifunctional UDP-N-acetylglucosamine pyrophosphorylase / glucosamine-1-phosphate N-acetyltransferase: glmU.
Step 5: UDP-N-acetyl-alpha-D-glucosamine => UDP-N-acetyl-3-(1-carboxyvinyl)-D-glucosamine. Phosphoenolpyruvate + UDP-N-acetyl-alpha-D-glucosamine <=> UDP-N-acetyl-3-(1-carboxyvinyl)-D-glucosamine + Orthophosphate (R00660, EC 2.5.1.7). Catalysed by UDP-N-acetylglucosamine 1-carboxyvinyltransferase: murA1 (EAL2_c02990), murA2 (EAL2_c21850).
Step 6: UDP-N-acetyl-3-(1-carboxyvinyl)-D-glucosamine => UDP-N-acetylmuramate. UDP-N-acetylmuramate + NAD+ <=> UDP-N-acetyl-3-(1-carboxyvinyl)-D-glucosamine + NADH + H+ (R03191, EC 1.3.1.98). Catalysed by UDP-N-acetylmuramate dehydrogenase: murB (EAL2_c04480). Alternatively: UDP-N-acetylmuramate + NADP+ <=> UDP-N-acetyl-3-(1-carboxyvinyl)-D-glucosamine + NADPH + H+ (R03192, EC 1.3.1.98). Catalysed by UDP-N-acetylmuramate dehydrogenase: murB.

[UDP-Glc biosynthesis, Glc => UDP-Glc (module M00549, complete in this genome)]
Step 1: alpha-D-Glucose => alpha-D-Glucose 6-phosphate. ATP + alpha-D-Glucose <=> ADP + alpha-D-Glucose 6-phosphate (R01786, EC 2.7.1.2). Catalysed by glucokinase: glcK (EAL2_c21020).
Step 2: alpha-D-Glucose 6-phosphate <=> D-Glucose 1-phosphate. D-Glucose 1-phosphate <=> alpha-D-Glucose 6-phosphate (R00959, EC 5.4.2.2). Catalysed by phosphoglucomutase: pgcA (EAL2_c03080).
Step 3: D-Glucose 1-phosphate <=> UDP-glucose. UTP + D-Glucose 1-phosphate <=> Diphosphate + UDP-glucose (R00289, EC 2.7.7.9). Catalysed by UTP--glucose-1-phosphate uridylyltransferase: yngB (EAL2_c03590).

[Further reactions]
  UDP-glucuronate => UDP-D-xylose. UDP-glucuronate <=> UDP-D-xylose + CO2 (R01384, EC 4.1.1.35). Catalysed by UDP-glucuronate decarboxylase: eps4I (EAL2_c19010).
  D-Fructose 6-phosphate <=> D-Mannose 6-phosphate. D-Mannose 6-phosphate <=> D-Fructose 6-phosphate (R00772, EC 5.3.1.8). Catalysed by mannose-6-phosphate isomerase: pmi (EAL2_c01080).
  UDP-glucose <=> UDP-alpha-D-galactose (R00291, EC 5.1.3.2). Catalysed by UDP-glucose 4-epimerase: galE (EAL2_c19030).
  UDP-N-acetyl-alpha-D-glucosamine <=> UDP-N-acetyl-D-mannosamine (R00420, EC 5.1.3.14). Catalysed by UDP-N-acetylglucosamine 2-epimerase (non-hydrolysing): mnaA (EAL2_c20040), EAL2_c03830.
  alpha-D-Glucose 6-phosphate <=> beta-D-Fructose 6-phosphate (R02740, EC 5.3.1.9). Catalysed by glucose-6-phosphate isomerase: pgi (EAL2_c16140).
  alpha-D-Glucose 6-phosphate <=> D-Fructose 6-phosphate (R13199, EC 5.3.1.9). Catalysed by glucose-6-phosphate isomerase: pgi.
  D-Glucose 1-phosphate <=> ADP-glucose. ATP + D-Glucose 1-phosphate <=> Diphosphate + ADP-glucose (R00948, EC 2.7.7.27). Catalysed by glucose-1-phosphate adenylyltransferase: glgC (EAL2_c09200), glgD (EAL2_c09210).

[Other genes on the map]
  wecC (EAL2_c18790): UDP-N-acetyl-D-mannosamine dehydrogenase WecC [K02472; EC 1.1.1.336]
  epsD (EAL2_c20050): NDP-N-acetyl-D-galactosaminuronic acid dehydrogenase EpsD [K02472; EC 1.1.1.336]
  capD (EAL2_c20150): UDP-glucose 4-epimerase CapD [K15894; EC 4.2.1.115]

[Modules complete in this genome]
  UDP-Glc biosynthesis, Glc => UDP-Glc (M00549)
  UDP-GlcNAc biosynthesis, prokaryotes, Fru-6P => UDP-GlcNAc (M00909)
  UDP-MurNAc biosynthesis, Fru-6P => UDP-MurNAc (M00995)
